EMBL GEMs Yangia pacifica DSM 26894: Murein Biosynthesis
Organism: Yangia pacifica DSM 26894
11 reactions and 9 genes.
The model file names no subsystems; reactions are grouped by the subsystem or pathway that their identifiers have in BiGG, VMH, KEGG or MetaCyc, so a group may be only a fragment of its pathway.

- H2O + Two linked disacharide pentapeptide and tripeptide murein units (uncrosslinked, middle of chain) => D-Alanine + Two linked disacharide tetrapeptide and tripeptide murein units (uncrosslinked, middle of chain) in the periplasm. Murein D,D-carboxypeptidase (murein5p3p) (periplasm) (EC 3.4.16.4), encoded by WP_092423445.1 or WP_092423803.1 or WP_092431010.1.
- 2 Undecaprenyl-diphospho-N-acetylmuramoyl-(N-acetylglucosamine)-L-ala-D-glu-meso-2,6-diaminopimeloyl-D-ala-D-ala [cytosol] => 2 H+ [cytosol] + 2 Undecaprenyl diphosphate [cytosol] + Two linked disacharide pentapeptide murein units (uncrosslinked, middle of chain) [periplasm]. Murein polymerizing transglycosylase, encoded by WP_092427688.1 or WP_092429979.1 or WP_092430972.1 or (WP_092423477.1 and WP_092427688.1).
- Two linked disacharide pentapeptide murein units (uncrosslinked, middle of chain) => D-Alanine + Two disacharide linked murein units, pentapeptide crosslinked tetrapeptide (A2pm->D-ala) (middle of chain) in the periplasm. Murein crosslinking transpeptidase 1A:(A2pm->D-ala) (periplasm), encoded by WP_092425216.1 or WP_092427688.1 or WP_092430972.1.
- H2O + Two disacharide linked murein units, pentapeptide crosslinked tetrapeptide (A2pm->D-ala) (middle of chain) => D-Alanine + Two disacharide linked murein units, tetrapeptide corsslinked tetrapeptide (A2pm->D-ala) (middle of chain) in the periplasm. Murein D,D-carboxypeptidase (murein5px4p) (periplasm) (EC 3.4.16.4), encoded by WP_092423445.1 or WP_092423803.1 or WP_092431010.1.
- Two linked disacharide pentapeptide murein units (uncrosslinked, middle of chain) => D-Alanyl-D-alanine + Two disacharide linked murein units, pentapeptide corsslinked tripeptide (A2pm->A2pm) (middle of chain) in the periplasm. Murein crosslinking transpeptidase 1B:(A2pm->A2pm) (periplasm), encoded by WP_092425216.1 or WP_092427688.1.
- H2O + Two disacharide linked murein units, pentapeptide corsslinked tripeptide (A2pm->A2pm) (middle of chain) => D-Alanyl-D-alanine + Two disacharide linked murein units, tripeptide crosslinked tripeptide (A2pm->A2pm) (middle of chain) in the periplasm. Murein L,D-carboxypeptidase (murein5px3p) (periplasm) (EC 3.4.17.13), no gene assigned.
- H2O + Two linked disacharide pentapeptide murein units (uncrosslinked, middle of chain) => D-Alanine + Two linked disacharide pentapeptide and tetrapeptide murein units (uncrosslinked, middle of chain) in the periplasm. Murein D,D-carboxypeptidase (murein5p5p) (periplasm) (EC 3.4.16.4), encoded by WP_092423445.1 or WP_092423803.1 or WP_092431010.1.
- H2O + Two linked disacharide pentapeptide and tetrapeptide murein units (uncrosslinked, middle of chain) => D-Alanine + Two linked disacharide tetrapeptide murein units (uncrosslinked, middle of chain) in the periplasm. Murein D,D-carboxypeptidase (murein5p4p) (periplasm) (EC 3.4.16.4), encoded by WP_092423445.1 or WP_092423803.1 or WP_092431010.1.
- Undecaprenyl-diphospho-N-acetylmuramoyl-(N-acetylglucosamine)-L-ala-D-glu-meso-2,6-diaminopimeloyl-D-ala-D-ala [cytosol] + Two linked disacharide pentapeptide murein units (uncrosslinked, middle of chain) [periplasm] => H+ [cytosol] + Undecaprenyl diphosphate [cytosol] + Three linked disacharide pentapeptide murein units (uncrosslinked, middle of chain) [periplasm]. Murein polymerizing transglycosylase 2 (three linked units), encoded by WP_092422710.1 or WP_092427688.1 or (WP_092423477.1 and WP_092427688.1).
- Three linked disacharide pentapeptide murein units (uncrosslinked, middle of chain) => 2 D-Alanine + Three disacharide linked murein units (pentapeptide crosslinked tetrapeptide (A2pm->D-ala) tetrapeptide corsslinked tetrapeptide (A2pm->D-ala)) (middle of chain) in the periplasm. Murein crosslinking transpeptidase 1A:(A2pm->D-ala) (periplasm), encoded by WP_092425216.1 or WP_092427688.1 or WP_092430972.1.
- H2O + Three disacharide linked murein units (pentapeptide crosslinked tetrapeptide (A2pm->D-ala) tetrapeptide corsslinked tetrapeptide (A2pm->D-ala)) (middle of chain) => D-Alanine + Three disacharide linked murein units (tetrapeptide crosslinked tetrapeptide (A2pm->D-ala) & tetrapeptide corsslinked tetrapeptide (A2pm->D-ala)) (middle of chain) in the periplasm. Murein D,D-carboxypeptidase (murein5px4px4p) (periplasm) (EC 3.4.16.4), encoded by WP_092423445.1 or WP_092423803.1 or WP_092431010.1.

Genes: WP_092425216.1, WP_092427688.1, WP_092430972.1, WP_092423445.1, WP_092423803.1, WP_092431010.1, WP_092429979.1, WP_092423477.1, WP_092422710.1